Organism: Kushneria marisflavi. Proteins placed by automatic annotation (unreviewed entries).

Sub-pathway: XMP from xanthine
Step 1 of 1: xanthine phosphoribosyltransferase (EC 2.4.2.22); hypoxanthine phosphoribosyltransferase (EC 2.4.2.8). Genes: gpt (B9H00_16045, A0A240USC3)
  XMP + diphosphate = xanthine + 5-phospho-alpha-D-ribose 1-diphosphate [RHEA:10800]
  IMP + diphosphate = hypoxanthine + 5-phospho-alpha-D-ribose 1-diphosphate [RHEA:17973]
  GMP + diphosphate = guanine + 5-phospho-alpha-D-ribose 1-diphosphate [RHEA:25424]

Pathway: XMP biosynthesis via salvage pathway (purine metabolism) in Kushneria marisflavi.
